L-proline degradation into L-glutamate in Nitrosospira briensis

Class: Amino-acid degradation. Proteins placed by automatic annotation (unreviewed entries).

Sub-pathway: L-glutamate from L-proline
Step 2 of 2: L-glutamate gamma-semialdehyde dehydrogenase (EC 1.2.1.88); proline dehydrogenase (EC 1.5.5.2). Genes: SAMN05216386_2450 (A0A1I5DXX3)
  L-glutamate 5-semialdehyde + NAD(+) + H2O = L-glutamate + NADH + 2 H(+) [RHEA:30235]
  L-proline + a quinone = (S)-1-pyrroline-5-carboxylate + a quinol + H(+) [RHEA:23784]
